EMBL GEMs Lawsonia intracellularis PHE MN1 00: Nucleotide Metabolism
Organism: Lawsonia intracellularis PHE MN1 00
4 reactions and 4 genes.
The model file names no subsystems; reactions are grouped by the subsystem or pathway that their identifiers have in BiGG, VMH, KEGG or MetaCyc, so a group may be only a fragment of its pathway.

1. Adenylate kinase (Inorganic triphosphate), EC 2.7.4.3
   AMP + Inorganic triphosphate <-> ADP + Diphosphate  (cytosol)
   Genes: WP_011526402.1

2. CMP deaminase, EC 3.5.4.12
   CMP + H+ + H2O -> Ammonium + UMP  (cytosol)
   Genes: WP_015353678.1

3. CTP synthase  NH3, EC 6.3.4.2
   ATP + Ammonium + UTP -> ADP + CTP + 2 H+ + Phosphate  (cytosol)
   Genes: WP_011526535.1

4. 5-Methylcytosine aminohydrolase, EC 3.5.4.1
   H+ + H2O + 5-Methylcytosine <-> Ammonium + Thymine  (cytosol)
   Genes: WP_015353722.1

Genes: WP_011526402.1, WP_015353678.1, WP_011526535.1, WP_015353722.1